Organism: Brassica rapa
Source: MapMan bin assignment (PLAZA 5.0)

Genes assigned to this bin (1):
- BraA03t14410Z

MapMan bin: External stimuli response > pathogen > effector-triggered immunity (ETI) network > immunity suppressor protein (SOBER/TIPSY)
Identifier: 26.9.2.6
Parent bin: External stimuli response > pathogen > effector-triggered immunity (ETI) network
